Organism: Thermobrachium celere DSM 8682. Proteins placed by automatic annotation (unreviewed entries).

Sub-pathway: UDP-alpha-D-glucuronate from UDP-alpha-D-glucose
Step 1 of 1: UDP-glucose 6-dehydrogenase (EC 1.1.1.22). Genes: TCEL_01639 (R7RR38)
  UDP-alpha-D-glucose + 2 NAD(+) + H2O = UDP-alpha-D-glucuronate + 2 NADH + 3 H(+) [RHEA:23596]

Pathway: UDP-alpha-D-glucuronate biosynthesis (nucleotide-sugar biosynthesis) in Thermobrachium celere DSM 8682.
